NAD(+) biosynthesis in Parapontixanthobacter aurantiacus

Class: Cofactor biosynthesis. Proteins placed by automatic annotation (unreviewed entries).

Sub-pathway: iminoaspartate from L-aspartate (oxidase route)
Step 1 of 1: L-aspartate oxidase (EC 1.4.3.16). Genes: nadB (GRI38_11460, A0A844ZHB2)
  L-aspartate + O2 = iminosuccinate + H2O2 [RHEA:25876]

Sub-pathway: quinolinate from L-kynurenine
Step 2 of 3: kynureninase (EC 3.7.1.3). Genes: kynU (GRI38_09180, A0A844ZGT3)
  L-kynurenine + H2O = anthranilate + L-alanine + H(+) [RHEA:16813]
  3-hydroxy-L-kynurenine + H2O = 3-hydroxyanthranilate + L-alanine + H(+) [RHEA:25143]

Sub-pathway: quinolinate from iminoaspartate
Step 1 of 1: quinolinate synthase (EC 2.5.1.72). Genes: nadA (GRI38_00635, A0A844ZFM1)
  iminosuccinate + dihydroxyacetone phosphate = quinolinate + phosphate + 2 H2O + H(+) [RHEA:25888]

Sub-pathway: nicotinate D-ribonucleotide from quinolinate
Step 1 of 1: nicotinate-nucleotide diphosphorylase (carboxylating) (EC 2.4.2.19). Genes: nadC (GRI38_12825, A0A844ZI33)
  nicotinate beta-D-ribonucleotide + CO2 + diphosphate = quinolinate + 5-phospho-alpha-D-ribose 1-diphosphate + 2 H(+) [RHEA:12733]

Sub-pathway: deamido-NAD(+) from nicotinate D-ribonucleotide
Step 1 of 1: nicotinate-nucleotide adenylyltransferase (EC 2.7.7.18). Genes: nadD (GRI38_12285, A0A844ZGY3)
  nicotinate beta-D-ribonucleotide + ATP + H(+) = deamido-NAD(+) + diphosphate [RHEA:22860]

Sub-pathway: NAD(+) from deamido-NAD(+) (L-Gln route)
Step 1 of 1: NAD(+) synthase (glutamine-hydrolyzing) (EC 6.3.5.1). Genes: nadE (GRI38_03450, A0A844Z913)
  deamido-NAD(+) + L-glutamine + ATP + H2O = L-glutamate + AMP + diphosphate + NAD(+) + H(+) [RHEA:24384]
